Selenocysteinyl-tRNA(Sec) biosynthesis in Jeotgalicoccus meleagridis

Class: Aminoacyl-tRNA biosynthesis. Proteins placed by automatic annotation (unreviewed entries).

Sub-pathway: L-seryl-tRNA(Sec) from L-serine and tRNA(Sec)
Step 1 of 1: serine--tRNA ligase (EC 6.1.1.11). Genes: serS (JEODO184_00355, A0A6V7R3P9)
  tRNA(Ser) + L-serine + ATP = L-seryl-tRNA(Ser) + AMP + diphosphate + H(+) [RHEA:12292]
  tRNA(Sec) + L-serine + ATP = L-seryl-tRNA(Sec) + AMP + diphosphate + H(+) [RHEA:42580]
